# RNA processing > organelle machinery > RNA modification > C-to-U RNA editing > PPR-type RNA editing factor activities > RNA editing factor (MEF29)

Organism: Zoysia japonica ssp. nagirizaki
Source: MapMan bin assignment (PLAZA 5.0)

Genes assigned to this bin (1):
- Zjn_sc00004.1.g01650.1.sm.mk

Identifier: 16.11.3.3.4.22
Parent bin: RNA processing > organelle machinery > RNA modification > C-to-U RNA editing > PPR-type RNA editing factor activities
